L-methionine biosynthesis via salvage pathway in Elstera litoralis

Class: Amino-acid biosynthesis. Proteins placed by automatic annotation (unreviewed entries).

Sub-pathway: S-methyl-5-thio-alpha-D-ribose 1-phosphate from S-methyl-5'-thioadenosine (phosphorylase route)
Step 1 of 1: S-methyl-5'-thioadenosine phosphorylase (EC 2.4.2.28). Genes: mtnP (VZ95_09240, A0A0F3IW14)
  S-methyl-5'-thioadenosine + phosphate = 5-(methylsulfanyl)-alpha-D-ribose 1-phosphate + adenine [RHEA:11852]
